Lipoprotein biosynthesis (signal peptide cleavage) in Streptomyces adustus

Class: Protein modification. Proteins placed by automatic annotation (unreviewed entries).

Other members. Genes: lspA (FNH09_28655, A0A5N8VJ31)
